Organism: Rhodopseudomonas palustris HaA2. Proteins placed by automatic annotation (unreviewed entries).

Member: ethanolamine ammonia-lyase (EC 4.3.1.7). Genes: eutC (RPB_1719, Q2IZD3), eutB (RPB_1717, Q2IZD5)
  ethanolamine = acetaldehyde + NH4(+) [RHEA:15313]

Pathway: ethanolamine degradation (amine and polyamine degradation) in Rhodopseudomonas palustris HaA2.
